Organism: Atta cephalotes. Proteins placed by automatic annotation (unreviewed entries).

Other members. Genes: 105619160 (A0A158NEX2), 105621794 (A0A158NM78), 105627707 (A0A158P3L6)

Pathway: protein sumoylation (protein modification) in Atta cephalotes.
